Organism: Prauserella flavalba. Proteins placed by automatic annotation (unreviewed entries).

Member: glutamate--cysteine ligase (EC 6.3.2.2). Genes: egtA (BA062_09010, A0A318LM22)
  L-cysteine + L-glutamate + ATP = gamma-L-glutamyl-L-cysteine + ADP + phosphate + H(+) [RHEA:13285]
Member: L-histidine N(alpha)-methyltransferase (EC 2.1.1.44). Genes: egtD (BA062_09025, A0A318LZD2)
  L-histidine + 3 S-adenosyl-L-methionine = hercynine + 3 S-adenosyl-L-homocysteine + 3 H(+) [RHEA:38471]
Member: gamma-glutamyl hercynylcysteine S-oxide synthase (EC 1.14.99.50). Genes: egtB (BA062_09015, A0A318LMD3)
  gamma-L-glutamyl-L-cysteine + hercynine + O2 = gamma-L-glutamyl-hercynylcysteine S-oxide + H2O [RHEA:42672]
Member: gamma-glutamyl hercynylcysteine S-oxide hydrolase (EC 3.5.1.118). Genes: egtC (BA062_09020, A0A318LQG0)
  gamma-L-glutamyl-hercynylcysteine S-oxide + H2O = S-(hercyn-2-yl)-L-cysteine S-oxide + L-glutamate [RHEA:42684]

Pathway: ergothioneine biosynthesis (amino-acid biosynthesis) in Prauserella flavalba.
